# Cyanoamino acid metabolism - Thermococcus indicus
KEGG pathway tic00460
Organism: Thermococcus indicus (Prokaryotes > Archaea > Methanobacteriota > Thermococcus)
Projected from a reference pathway through KEGG orthologs, so not all of it need apply to this organism.
Class: Metabolism > Metabolism of other amino acids

[Reactions]
  L-Asparagine => L-Aspartate. L-Asparagine + H2O <=> L-Aspartate + Ammonia (R00485, EC 3.5.1.1). Catalysed by L-asparaginase / beta-aspartyl-peptidase: FH039_11230.
  Glycine <=> L-Serine. 5,10-Methylenetetrahydrofolate + Glycine + H2O <=> Tetrahydrofolate + L-Serine (R00945, EC 2.1.2.1). Catalysed by glycine hydroxymethyltransferase: FH039_07030.
